MapMan bin: Protein modification > glycosylation > N-linked glycosylation > dolichol-phosphate-linked oligosaccharide precursor assembly > beta-1,4-mannosyl-transferase (ALG1)
Species: Populus trichocarpa
Database: MapMan bin assignment (PLAZA 5.0)
Identifier: 18.1.1.4.3
Parent bin: Protein modification > glycosylation > N-linked glycosylation > dolichol-phosphate-linked oligosaccharide precursor assembly

Genes assigned to this bin (1):
- LOC18095521 (UDP-glycosyltransferase TURAN)
